Organism: Oropetium thomaeum
Source: MapMan bin assignment (PLAZA 5.0)

Genes assigned to this bin (1):
- Ot_Chr5_g15501

MapMan bin: Cell cycle organisation > DNA replication > initiation > GINS DNA replication fork maintenance complex > component SLD5
Identifier: 13.2.2.5.4
Parent bin: Cell cycle organisation > DNA replication > initiation > GINS DNA replication fork maintenance complex
